Aminoacyl-tRNA biosynthesis - Salinicola sp. JS01
KEGG pathway sajs00970
Organism: Salinicola sp. JS01 (Prokaryotes > Bacteria > other Gammaproteobacteria > Salinicola)
The steps and any description are KEGG's general ones. This genome's genes are matched to them by orthology.
Class: Genetic Information Processing > Translation

[Reactions]
* L-Tyrosine => L-Tyrosyl-tRNA(Tyr). ATP + L-Tyrosine + tRNA(Tyr) <=> AMP + Diphosphate + L-Tyrosyl-tRNA(Tyr) (R02918, EC 6.1.1.1). Catalysed by tyrosyl-tRNA synthetase: tyrS (QO259_20225).
* L-Alanine => L-Alanyl-tRNA. ATP + L-Alanine + tRNA(Ala) <=> AMP + Diphosphate + L-Alanyl-tRNA (R03038, EC 6.1.1.7). Catalysed by alanyl-tRNA synthetase: alaS (QO259_14075).
* L-Arginine => L-Arginyl-tRNA(Arg). ATP + L-Arginine + tRNA(Arg) <=> AMP + Diphosphate + L-Arginyl-tRNA(Arg) (R03646, EC 6.1.1.19). Catalysed by arginyl-tRNA synthetase: argS (QO259_14210).
* L-Asparaginyl-tRNA(Asn) => L-Aspartyl-tRNA(Asn). L-Asparaginyl-tRNA(Asn) + L-Glutamate + Orthophosphate + ADP <=> L-Aspartyl-tRNA(Asn) + L-Glutamine + ATP + H2O (R04212, EC 6.3.5.6). Catalysed by aspartyl-tRNA(Asn)/glutamyl-tRNA(Gln) amidotransferase subunit A: QO259_02960, QO259_04520, gatA (QO259_06015), QO259_15435; aspartyl-tRNA(Asn)/glutamyl-tRNA(Gln) amidotransferase subunit C: gatC (QO259_06020).
* L-Cysteine => L-Cysteinyl-tRNA(Cys). ATP + L-Cysteine + tRNA(Cys) <=> AMP + Diphosphate + L-Cysteinyl-tRNA(Cys) (R03650, EC 6.1.1.16). Catalysed by cysteinyl-tRNA synthetase: cysS (QO259_09315).
* L-Glutamine => Glutaminyl-tRNA. ATP + L-Glutamine + tRNA(Gln) <=> AMP + Diphosphate + Glutaminyl-tRNA (R03652, EC 6.1.1.18). Catalysed by glutaminyl-tRNA synthetase: QO259_09320.
* Glutaminyl-tRNA => L-Glutamyl-tRNA(Gln). Glutaminyl-tRNA + L-Glutamate + Orthophosphate + ADP <=> L-Glutamyl-tRNA(Gln) + L-Glutamine + ATP + H2O (R03905, EC 6.3.5.7). Catalysed by aspartyl-tRNA(Asn)/glutamyl-tRNA(Gln) amidotransferase subunit A: QO259_02960, QO259_04520, gatA, QO259_15435; aspartyl-tRNA(Asn)/glutamyl-tRNA(Gln) amidotransferase subunit C: gatC.
* Glycine => Glycyl-tRNA(Gly). ATP + Glycine + tRNA(Gly) <=> AMP + Diphosphate + Glycyl-tRNA(Gly) (R03654, EC 6.1.1.14). Catalysed by glycyl-tRNA synthetase alpha chain: glyQ (QO259_19045); glycyl-tRNA synthetase beta chain: glyS (QO259_19040).
* L-Histidine => L-Histidyl-tRNA(His). ATP + L-Histidine + tRNA(His) <=> AMP + Diphosphate + L-Histidyl-tRNA(His) (R03655, EC 6.1.1.21). Catalysed by histidyl-tRNA synthetase: hisS (QO259_12475).
* L-Isoleucine => L-Isoleucyl-tRNA(Ile). ATP + L-Isoleucine + tRNA(Ile) <=> AMP + Diphosphate + L-Isoleucyl-tRNA(Ile) (R03656, EC 6.1.1.5). Catalysed by isoleucyl-tRNA synthetase: ileS (QO259_00430).
* L-Leucine => L-Leucyl-tRNA. ATP + L-Leucine + tRNA(Leu) <=> AMP + Diphosphate + L-Leucyl-tRNA (R03657, EC 6.1.1.4). Catalysed by leucyl-tRNA synthetase: leuS (QO259_06820).
* L-Lysine => L-Lysyl-tRNA. ATP + L-Lysine + tRNA(Lys) <=> AMP + Diphosphate + L-Lysyl-tRNA (R03658, EC 6.1.1.6). Catalysed by lysyl-tRNA synthetase, class II: lysS (QO259_14800).
* L-Methionine => L-Methionyl-tRNA. ATP + L-Methionine + tRNA(Met) <=> AMP + Diphosphate + L-Methionyl-tRNA (R03659, EC 6.1.1.10). Catalysed by methionyl-tRNA synthetase: metG (QO259_07015).
* L-Methionyl-tRNA + 10-Formyltetrahydrofolate <=> Tetrahydrofolate + N-Formylmethionyl-tRNA (R03940, EC 2.1.2.9). Catalysed by methionyl-tRNA formyltransferase: QO259_09725, fmt (QO259_12560).
* L-Phenylalanine => L-Phenylalanyl-tRNA(Phe). ATP + L-Phenylalanine + tRNA(Phe) <=> AMP + Diphosphate + L-Phenylalanyl-tRNA(Phe) (R03660, EC 6.1.1.20). Catalysed by phenylalanyl-tRNA synthetase alpha chain: pheS (QO259_08090); phenylalanyl-tRNA synthetase beta chain: pheT (QO259_08095).
* L-Proline => L-Prolyl-tRNA(Pro). ATP + L-Proline + tRNA(Pro) <=> AMP + Diphosphate + L-Prolyl-tRNA(Pro) (R03661, EC 6.1.1.15). Catalysed by prolyl-tRNA synthetase: QO259_07765.
* L-Serine => L-Seryl-tRNA(Ser). ATP + L-Serine + tRNA(Ser) <=> AMP + Diphosphate + L-Seryl-tRNA(Ser) (R03662, EC 6.1.1.11). Catalysed by seryl-tRNA synthetase: serS (QO259_05340).
* L-Threonine => L-Threonyl-tRNA(Thr). ATP + L-Threonine + tRNA(Thr) <=> AMP + Diphosphate + L-Threonyl-tRNA(Thr) (R03663, EC 6.1.1.3). Catalysed by threonyl-tRNA synthetase: thrS (QO259_08070).
* L-Tryptophan => L-Tryptophanyl-tRNA(Trp). ATP + L-Tryptophan + tRNA(Trp) <=> AMP + Diphosphate + L-Tryptophanyl-tRNA(Trp) (R03664, EC 6.1.1.2). Catalysed by tryptophanyl-tRNA synthetase: QO259_14605.
* L-Valine => L-Valyl-tRNA(Val). ATP + L-Valine + tRNA(Val) <=> AMP + Diphosphate + L-Valyl-tRNA(Val) (R03665, EC 6.1.1.9). Catalysed by valyl-tRNA synthetase: QO259_12790.
* L-Aspartate => L-Aspartyl-tRNA(Asp). tRNA(Asp) + L-Aspartate + ATP <=> L-Aspartyl-tRNA(Asp) + Diphosphate + AMP (R05577, EC 6.1.1.12). Catalysed by aspartyl-tRNA synthetase: aspS (QO259_08280).
* L-Glutamate => L-Glutamyl-tRNA(Glu). tRNA(Glu) + L-Glutamate + ATP <=> L-Glutamyl-tRNA(Glu) + Diphosphate + AMP (R05578, EC 6.1.1.17). Catalysed by glutamyl-tRNA synthetase: gltX (QO259_11655).
* L-Serine => L-Seryl-tRNA(Sec). ATP + L-Serine + tRNA(Sec) <=> AMP + Diphosphate + L-Seryl-tRNA(Sec) (R08218, EC 6.1.1.11). Catalysed by seryl-tRNA synthetase: serS.
* L-Seryl-tRNA(Sec) => L-Selenocysteinyl-tRNA(Sec). L-Seryl-tRNA(Sec) + Selenophosphoric acid <=> L-Selenocysteinyl-tRNA(Sec) + Orthophosphate (R08219, EC 2.9.1.1). Catalysed by L-seryl-tRNA(Ser) seleniumtransferase: selA (QO259_02145).

[Other genes on the map]
* QO259_10175: tRNA-Asn [K14220]
* QO259_02495: tRNA-Asp [K14221]
* QO259_02220: tRNA-Ile [K14227]
* QO259_00055: tRNA-Trp [K14235]
* QO259_00040: tRNA-Tyr [K14236]
* QO259_02155: tRNA-Sec [K14238]
